A KEGG organism pathway
Organism: Methylacidimicrobium sp. AP8 (Prokaryotes > Bacteria > Verrucomicrobiota > Methylacidimicrobium)
Genes are placed on KEGG's reference pathway by orthology. The organism may not use every step.

Reaction sequence 1
Step 1: UDP-glucose => UDP-glucuronate. UDP-glucose + H2O + 2 NAD+ <=> UDP-glucuronate + 2 NADH + 2 H+ (R00286, EC 1.1.1.22). Catalysed by UDPglucose 6-dehydrogenase: tuaD (MTHMO_0019).
Step 2: UDP-glucuronate <=> UDP-D-galacturonate (R01385, EC 5.1.3.6). Catalysed by UDP-glucuronate 4-epimerase: capI (MTHMO_1918).

Further reactions
GDP-mannose <=> GDP-L-galactose (R00889, EC 5.1.3.18). Catalysed by GDP-D-mannose 3', 5'-epimerase: MTHMO_1586.
GDP-mannose <=> GDP-L-gulose (R07672, EC 5.1.3.18). Catalysed by GDP-D-mannose 3', 5'-epimerase: MTHMO_1586.
GDP-L-gulose <=> GDP-L-galactose (R07673, EC 5.1.3.-). Catalysed by GDP-D-mannose 3', 5'-epimerase: MTHMO_1586.

This pathway is Ascorbate and aldarate metabolism - Methylacidimicrobium sp. AP8.
KEGG pathway meap00053
Class: Metabolism > Carbohydrate metabolism

Modules complete in this genome
UDP-GlcA/GalA biosynthesis, UDP-Glc => UDP-GlcA => UDP-GalA (M00999)
